AGORA2 Bacillus subtilis B 1: Peptide metabolism
Organism: Bacillus subtilis B 1
18 reactions and 4 genes.

1. Hydrolysis of L-alanyl-L-aspartate (ALAASP1c), EC 3.4.11.23
   L-alanyl-L-aspartate + H2O ⇌ L-alanine + L-aspartate  (cytosol)
   Genes: (Bacillus_subtilis_B_1__.RAST.CDS.1251 or Bacillus_subtilis_B_1__.RAST.CDS.3222) or Bacillus_subtilis_B_1__.RAST.CDS.1030 or Bacillus_subtilis_B_1__.RAST.CDS.3496

2. Hydrolysis of L-alanyl-L-glutamine (ALAGLN1c), EC 3.4.11.23
   L-alanyl-L-glutamine + H2O ⇌ L-alanine + L-glutamine  (cytosol)
   Genes: (Bacillus_subtilis_B_1__.RAST.CDS.1251 or Bacillus_subtilis_B_1__.RAST.CDS.3222) or Bacillus_subtilis_B_1__.RAST.CDS.1030 or Bacillus_subtilis_B_1__.RAST.CDS.3496

3. Hydrolysis of L-alanyl-L-glutamate (ALAGLU1c), EC 3.4.11.23
   L-alanyl-L-glutamate + H2O ⇌ L-alanine + L-glutamate  (cytosol)
   Genes: (Bacillus_subtilis_B_1__.RAST.CDS.1251 or Bacillus_subtilis_B_1__.RAST.CDS.3222) or Bacillus_subtilis_B_1__.RAST.CDS.1030 or Bacillus_subtilis_B_1__.RAST.CDS.3496

4. Hydrolysis of L-alanylglycine (ALAGLY1c), EC 3.4.11.23
   L-alanylglycine + H2O ⇌ L-alanine + Glycine  (cytosol)
   Genes: (Bacillus_subtilis_B_1__.RAST.CDS.1251 or Bacillus_subtilis_B_1__.RAST.CDS.3222) or Bacillus_subtilis_B_1__.RAST.CDS.1030 or Bacillus_subtilis_B_1__.RAST.CDS.3496

5. Hydrolysis of L-alanyl-L-histidine (ALAHIS1c), EC 3.4.11.23
   L-alanyl-L-histidine + H2O ⇌ L-alanine + L-histidine  (cytosol)
   Genes: (Bacillus_subtilis_B_1__.RAST.CDS.1251 or Bacillus_subtilis_B_1__.RAST.CDS.3222) or Bacillus_subtilis_B_1__.RAST.CDS.1030 or Bacillus_subtilis_B_1__.RAST.CDS.3496

6. Hydrolysis of L-alanyl-L-leucine (ALALEU1c), EC 3.4.11.23
   L-alanyl-L-leucine + H2O ⇌ L-alanine + L-leucine  (cytosol)
   Genes: (Bacillus_subtilis_B_1__.RAST.CDS.3222 or Bacillus_subtilis_B_1__.RAST.CDS.1251) or Bacillus_subtilis_B_1__.RAST.CDS.1030 or Bacillus_subtilis_B_1__.RAST.CDS.3496

7. Hydrolysis of L-alanyl-L-threonine (ALATHR1c), EC 3.4.11.23
   L-alanyl-L-threonine + H2O ⇌ L-alanine + L-threonine  (cytosol)
   Genes: (Bacillus_subtilis_B_1__.RAST.CDS.3222 or Bacillus_subtilis_B_1__.RAST.CDS.1251) or Bacillus_subtilis_B_1__.RAST.CDS.1030 or Bacillus_subtilis_B_1__.RAST.CDS.3496

8. Hydrolysis of L-methionyl-L-alanine (METALA1c), EC 3.4.11.23
   H2O + L-methionyl-L-alanine ⇌ L-alanine + L-methionine  (cytosol)
   Genes: (Bacillus_subtilis_B_1__.RAST.CDS.3222 or Bacillus_subtilis_B_1__.RAST.CDS.1251) or Bacillus_subtilis_B_1__.RAST.CDS.1030 or Bacillus_subtilis_B_1__.RAST.CDS.3496

9. Hydrolysis of Glycyl-L-methionine (GLYMET1c), EC 3.4.11.23
   Glycyl-L-methionine + H2O ⇌ Glycine + L-methionine  (cytosol)
   Genes: (Bacillus_subtilis_B_1__.RAST.CDS.1251 or Bacillus_subtilis_B_1__.RAST.CDS.3222) or Bacillus_subtilis_B_1__.RAST.CDS.1030 or Bacillus_subtilis_B_1__.RAST.CDS.3496

10. Hydrolysis of Glycyl-L-asparagine (GLYASN1c), EC 3.4.11.23
   Glycyl-L-asparagine + H2O ⇌ L-asparagine + Glycine  (cytosol)
   Genes: (Bacillus_subtilis_B_1__.RAST.CDS.3222 or Bacillus_subtilis_B_1__.RAST.CDS.1251) or Bacillus_subtilis_B_1__.RAST.CDS.1030 or Bacillus_subtilis_B_1__.RAST.CDS.3496

11. Hydrolysis of Glycyl-L-aspartate (GLYASP1c), EC 3.4.11.23
   Glycyl-L-aspartate + H2O ⇌ L-aspartate + Glycine  (cytosol)
   Genes: (Bacillus_subtilis_B_1__.RAST.CDS.3222 or Bacillus_subtilis_B_1__.RAST.CDS.1251) or Bacillus_subtilis_B_1__.RAST.CDS.1030 or Bacillus_subtilis_B_1__.RAST.CDS.3496

12. Hydrolysis of Glycyl-L-glutamine (GLYGLN1c), EC 3.4.11.23
   Glycyl-L-glutamine + H2O ⇌ L-glutamine + Glycine  (cytosol)
   Genes: (Bacillus_subtilis_B_1__.RAST.CDS.3222 or Bacillus_subtilis_B_1__.RAST.CDS.1251) or Bacillus_subtilis_B_1__.RAST.CDS.1030 or Bacillus_subtilis_B_1__.RAST.CDS.3496

13. Hydrolysis of Glycyl-L-glutamate (GLYGLU1c), EC 3.4.11.23
   Glycyl-L-glutamate + H2O ⇌ L-glutamate + Glycine  (cytosol)
   Genes: (Bacillus_subtilis_B_1__.RAST.CDS.1251 or Bacillus_subtilis_B_1__.RAST.CDS.3222) or Bacillus_subtilis_B_1__.RAST.CDS.1030 or Bacillus_subtilis_B_1__.RAST.CDS.3496

14. Hydrolysis of Glycylleucine (GLYLEUHYDROc), EC 3.4.11.2
   Glycylleucine + H2O ⇌ Glycine + L-leucine  (cytosol)
   Genes: (Bacillus_subtilis_B_1__.RAST.CDS.1251 or Bacillus_subtilis_B_1__.RAST.CDS.3222) or Bacillus_subtilis_B_1__.RAST.CDS.1030 or Bacillus_subtilis_B_1__.RAST.CDS.3496

15. Hydrolysis of Glycylphenylalanine (GLYPHEHYc), EC 3.4.11.2
   Glycylphenylalanine + H2O ⇌ Glycine + L-phenylalanine  (cytosol)
   Genes: (Bacillus_subtilis_B_1__.RAST.CDS.1251 or Bacillus_subtilis_B_1__.RAST.CDS.3222) or Bacillus_subtilis_B_1__.RAST.CDS.1030 or Bacillus_subtilis_B_1__.RAST.CDS.3496

16. Hydrolysis of Prolylglycine (GLYPROPRO1c), EC 3.4.13.18
   Glycylproline + H2O ⇌ Glycine + L-proline  (cytosol)
   Genes: (Bacillus_subtilis_B_1__.RAST.CDS.1251 or Bacillus_subtilis_B_1__.RAST.CDS.3222) or Bacillus_subtilis_B_1__.RAST.CDS.1030 or Bacillus_subtilis_B_1__.RAST.CDS.3496

17. Hydrolysis of Glycyl-L-tyrosine (GLYTYR1c), EC 3.4.11.23
   Glycyl-L-tyrosine + H2O ⇌ Glycine + L-tyrosine  (cytosol)
   Genes: (Bacillus_subtilis_B_1__.RAST.CDS.1251 or Bacillus_subtilis_B_1__.RAST.CDS.3222) or Bacillus_subtilis_B_1__.RAST.CDS.1030 or Bacillus_subtilis_B_1__.RAST.CDS.3496

18. Gly-Cys aminopeptidase (AMPTASEGC)
   Gly-Cys + H2O → L-cysteine + Glycine  (cytosol)
   Genes: (Bacillus_subtilis_B_1__.RAST.CDS.3222 or Bacillus_subtilis_B_1__.RAST.CDS.1251) or Bacillus_subtilis_B_1__.RAST.CDS.1030 or Bacillus_subtilis_B_1__.RAST.CDS.3496

Genes: Bacillus_subtilis_B_1__.RAST.CDS.1251, Bacillus_subtilis_B_1__.RAST.CDS.3222, Bacillus_subtilis_B_1__.RAST.CDS.1030, Bacillus_subtilis_B_1__.RAST.CDS.3496